# SLC34A1
Organism: Homo sapiens
Evidence: text mining, prediction, high-throughput screens or automatic expansion of pathway diagrams; not curated as such by hand
Identifier: Q06495
Protein name: Sodium-dependent phosphate transport protein 2A

Text-mined or predicted regulation:
1. TFE3 (Transcription factor E3) induces transcription of SLC34A1 [ExTRI, GEREDB; PMID 10497181, 11473618]
2. CEBPG (CCAAT/enhancer-binding protein gamma) induces transcription of SLC34A1 [ExTRI; PMID 9683733]
3. HIF1A (Hypoxia-inducible factor 1-alpha) induces transcription of SLC34A1 [GEREDB; PMID 17606764]
4. TFAP2A (Transcription factor AP-2-alpha) induces transcription of SLC34A1 [ExTRI; PMID 10710545]
5. Transcription factors without a cited paper, each regulates transcription of SLC34A1: CTCF, E2F1, ETS1, MITF, TFAP2C [PAZAR, DoRothEA confidence D]; HINFP, SATB1, TEAD2, ZNF644 [ReMap, DoRothEA confidence D]; HNF4A [HOCOMOCO, PAZAR, DoRothEA confidence C]